L-leucine biosynthesis in Solihabitans fulvus

Class: Amino-acid biosynthesis. Proteins placed by automatic annotation (unreviewed entries).

Sub-pathway: L-leucine from 3-methyl-2-oxobutanoate
Step 1 of 4: 2-isopropylmalate synthase (EC 2.3.3.13). Genes: leuA (F0L68_13065, A0A5B2XGP9)
  3-methyl-2-oxobutanoate + acetyl-CoA + H2O = (2S)-2-isopropylmalate + CoA + H(+) [RHEA:21524]
Step 2 of 4: 3-isopropylmalate dehydratase (EC 4.2.1.33). Genes: leuD (F0L68_32490, A0A5B2WNG7), leuC (F0L68_32485, A0A5B2WS67)
  (2R,3S)-3-isopropylmalate = (2S)-2-isopropylmalate [RHEA:32287]
Step 3 of 4: 3-isopropylmalate dehydrogenase (EC 1.1.1.85). Genes: leuB (F0L68_32435, A0A5B2WSI8)
  (2R,3S)-3-isopropylmalate + NAD(+) = 4-methyl-2-oxopentanoate + CO2 + NADH [RHEA:32271]
Step 4 of 4: branched-chain-amino-acid transaminase (EC 2.6.1.42). Genes: ilvE (F0L68_32115, A0A5B2WQY0), F0L68_08025 (A0A5B2XNE4)
  L-leucine + 2-oxoglutarate = 4-methyl-2-oxopentanoate + L-glutamate [RHEA:18321]
  L-valine + 2-oxoglutarate = 3-methyl-2-oxobutanoate + L-glutamate [RHEA:24813]
  L-isoleucine + 2-oxoglutarate = (S)-3-methyl-2-oxopentanoate + L-glutamate [RHEA:24801]
